Organism: Novipirellula galeiformis. Proteins placed by automatic annotation (unreviewed entries).

Sub-pathway: L-histidine from 5-phospho-alpha-D-ribose 1-diphosphate
Step 1 of 9: ATP phosphoribosyltransferase (EC 2.4.2.17). Genes: hisG (Pla52o_46580, A0A5C6C9S3)
  1-(5-phospho-beta-D-ribosyl)-ATP + diphosphate = 5-phospho-alpha-D-ribose 1-diphosphate + ATP [RHEA:18473]
Step 2 of 9: phosphoribosyl-ATP diphosphatase (EC 3.6.1.31). Genes: hisE (Pla52o_46570, A0A5C6C693)
  1-(5-phospho-beta-D-ribosyl)-ATP + H2O = 1-(5-phospho-beta-D-ribosyl)-5'-AMP + diphosphate + H(+) [RHEA:22828]
Step 3 of 9: phosphoribosyl-AMP cyclohydrolase (EC 3.5.4.19); phosphoribosyl-ATP diphosphatase (EC 3.6.1.31). Genes: Pla52o_30530 (A0A5C6CD69)
  1-(5-phospho-beta-D-ribosyl)-5'-AMP + H2O = 1-(5-phospho-beta-D-ribosyl)-5-[(5-phospho-beta-D-ribosylamino)methylideneamino]imidazole-4-carboxamide [RHEA:20049]
  1-(5-phospho-beta-D-ribosyl)-ATP + H2O = 1-(5-phospho-beta-D-ribosyl)-5'-AMP + diphosphate + H(+) [RHEA:22828]
Step 4 of 9: 1-(5-phosphoribosyl)-5-[(5-phosphoribosylamino)methylideneamino]imidazole-4-carboxamide isomerase (EC 5.3.1.16). Genes: hisA (Pla52o_45180, A0A5C6C7M9)
  1-(5-phospho-beta-D-ribosyl)-5-[(5-phospho-beta-D-ribosylamino)methylideneamino]imidazole-4-carboxamide = 5-[(5-phospho-1-deoxy-D-ribulos-1-ylimino)methylamino]-1-(5-phospho-beta-D-ribosyl)imidazole-4-carboxamide [RHEA:15469]
Step 5 of 9: imidazole glycerol-phosphate synthase (EC 4.3.2.10). Genes: hisF (Pla52o_50630, A0A5C6C0K8)
  5-[(5-phospho-1-deoxy-D-ribulos-1-ylimino)methylamino]-1-(5-phospho-beta-D-ribosyl)imidazole-4-carboxamide + L-glutamine = D-erythro-1-(imidazol-4-yl)glycerol 3-phosphate + 5-amino-1-(5-phospho-beta-D-ribosyl)imidazole-4-carboxamide + L-glutamate + H(+) [RHEA:24793]
Step 5 of 9: imidazole glycerol-phosphate synthase (EC 4.3.2.10); glutaminase (EC 3.5.1.2). Genes: hisH1 (Pla52o_28300, A0A5C6CII2)
  5-[(5-phospho-1-deoxy-D-ribulos-1-ylimino)methylamino]-1-(5-phospho-beta-D-ribosyl)imidazole-4-carboxamide + L-glutamine = D-erythro-1-(imidazol-4-yl)glycerol 3-phosphate + 5-amino-1-(5-phospho-beta-D-ribosyl)imidazole-4-carboxamide + L-glutamate + H(+) [RHEA:24793]
  L-glutamine + H2O = L-glutamate + NH4(+) [RHEA:15889]
Step 6 of 9: imidazoleglycerol-phosphate dehydratase (EC 4.2.1.19). Genes: hisB (Pla52o_02270, A0A5C6CS39)
  D-erythro-1-(imidazol-4-yl)glycerol 3-phosphate = 3-(imidazol-4-yl)-2-oxopropyl phosphate + H2O [RHEA:11040]
Step 7 of 9: histidinol-phosphate transaminase (EC 2.6.1.9). Genes: hisC (Pla52o_02280, A0A5C6CR52)
  L-histidinol phosphate + 2-oxoglutarate = 3-(imidazol-4-yl)-2-oxopropyl phosphate + L-glutamate [RHEA:23744]
Step 8 of 9: histidinol-phosphatase (EC 3.1.3.15). Genes: hisK (Pla52o_42920, A0A5C6C8T9)
  L-histidinol phosphate + H2O = L-histidinol + phosphate [RHEA:14465]
Step 9 of 9: histidinol dehydrogenase (EC 1.1.1.23). Genes: hisD (Pla52o_02300, A0A5C6CS61)
  L-histidinol + 2 NAD(+) + H2O = L-histidine + 2 NADH + 3 H(+) [RHEA:20641]

Pathway: L-histidine biosynthesis (amino-acid biosynthesis) in Novipirellula galeiformis.
